One subsystem of AGORA2 Natranaerovirga pectinivora DSM 24629, a genome-scale metabolic model of Natranaerovirga pectinivora DSM 24629, version 2.01: 11 reactions and 12 genes.
Reactions are grouped by the subsystem they have in other AGORA2 strains.

- N6-(1,2-Dicarboxyethyl)-AMP <-> AMP + Fumarate in the cytoplasm. adenylsuccinate lyase (EC 4.3.2.2), encoded by Natranaerovirga_pectinivora_DSM_24629__.RAST.CDS.1614.
- (S)-2-[5-Amino-1-(5-phospho-D-ribosyl)imidazole-4-carboxamido]succinate <-> 5-Amino-1-(5-Phospho-D-ribosyl)imidazole-4-carboxamide + Fumarate in the cytoplasm. adenylosuccinate lyase (EC 4.3.2.2), encoded by Natranaerovirga_pectinivora_DSM_24629__.RAST.CDS.1614.
- 10-Formyltetrahydrofolate + 5-Amino-1-(5-Phospho-D-ribosyl)imidazole-4-carboxamide <-> 5-Formamido-1-(5-phospho-D-ribosyl)imidazole-4-carboxamide + 5,6,7,8-Tetrahydrofolate in the cytoplasm. Phosphoribosylaminoimidazolecarboxamide Formyltransferase (EC 2.1.2.3), encoded by Natranaerovirga_pectinivora_DSM_24629__.RAST.CDS.1379 and Natranaerovirga_pectinivora_DSM_24629__.RAST.CDS.1379.
- H2O + IMP <-> 5-Formamido-1-(5-phospho-D-ribosyl)imidazole-4-carboxamide in the cytoplasm. IMP Cyclohydrolase (EC 2.1.2.3, 3.5.4.10), encoded by Natranaerovirga_pectinivora_DSM_24629__.RAST.CDS.1379 and Natranaerovirga_pectinivora_DSM_24629__.RAST.CDS.1379.
- L-glutamine + H2O + 5-Phospho-alpha-D-ribose 1-diphosphate -> L-glutamate + Diphosphate + 5-Phospho-beta-D-ribosylamine in the cytoplasm. Glutamine Phosphoribosyldiphosphate Amidotransferase (EC 2.4.2.14), encoded by Natranaerovirga_pectinivora_DSM_24629__.RAST.CDS.1871.
- ATP + Glycine + 5-Phospho-beta-D-ribosylamine -> ADP + N1-(5-Phospho-D-ribosyl)glycinamide + H+ + phosphate in the cytoplasm. phosphoribosylglycinamide synthetase (EC 6.3.4.13), encoded by Natranaerovirga_pectinivora_DSM_24629__.RAST.CDS.1868.
- 10-Formyltetrahydrofolate + N1-(5-Phospho-D-ribosyl)glycinamide -> N2-Formyl-N1-(5-phospho-D-ribosyl)glycinamide + H+ + 5,6,7,8-Tetrahydrofolate in the cytoplasm. phosphoribosylglycinamide formyltransferase, irreversible (EC 2.1.2.2), encoded by Natranaerovirga_pectinivora_DSM_24629__.RAST.CDS.1869.
- ATP + N2-Formyl-N1-(5-phospho-D-ribosyl)glycinamide + L-glutamine + H2O -> ADP + 2-(Formamido)-N1-(5-phospho-D-ribosyl)acetamidine + L-glutamate + H+ + phosphate in the cytoplasm. Phosphoribosylformylglycinamidine Synthase (EC 6.3.5.3), encoded by unknown gene and Natranaerovirga_pectinivora_DSM_24629__.RAST.CDS.18 and Natranaerovirga_pectinivora_DSM_24629__.RAST.CDS.18.
- ATP + 2-(Formamido)-N1-(5-phospho-D-ribosyl)acetamidine -> ADP + 5-amino-1-(5-phospho-D-ribosyl)imidazole + 2 H+ + phosphate in the cytoplasm. phosphoribosylaminoimidazole synthase (EC 6.3.3.1), encoded by Natranaerovirga_pectinivora_DSM_24629__.RAST.CDS.1870.
- 5-amino-1-(5-phospho-D-ribosyl)imidazole + ATP + Bicarbonate -> 5-amino-1-(5-phospho-D-ribosyl)imidazole-4-carboxylate + ADP + H+ + phosphate in the cytoplasm. Phosphoribosylaminoimidazole carboxylase (EC 4.1.1.21), encoded by Natranaerovirga_pectinivora_DSM_24629__.RAST.CDS.1873 and Natranaerovirga_pectinivora_DSM_24629__.RAST.CDS.1874.
- 5-amino-1-(5-phospho-D-ribosyl)imidazole-4-carboxylate + L-aspartate + ATP -> (S)-2-[5-Amino-1-(5-phospho-D-ribosyl)imidazole-4-carboxamido]succinate + ADP + H+ + phosphate in the cytoplasm. phosphoribosylaminoimidazolesuccinocarboxamide synthase (EC 6.3.2.6), encoded by Natranaerovirga_pectinivora_DSM_24629__.RAST.CDS.1872 or Natranaerovirga_pectinivora_DSM_24629__.RAST.CDS.760 or Natranaerovirga_pectinivora_DSM_24629__.RAST.CDS.2493.

Genes: Natranaerovirga_pectinivora_DSM_24629__.RAST.CDS.1614, Natranaerovirga_pectinivora_DSM_24629__.RAST.CDS.1379, Natranaerovirga_pectinivora_DSM_24629__.RAST.CDS.1873, Natranaerovirga_pectinivora_DSM_24629__.RAST.CDS.1874, Natranaerovirga_pectinivora_DSM_24629__.RAST.CDS.1869, Natranaerovirga_pectinivora_DSM_24629__.RAST.CDS.1871, Natranaerovirga_pectinivora_DSM_24629__.RAST.CDS.1868, Natranaerovirga_pectinivora_DSM_24629__.RAST.CDS.1870, Natranaerovirga_pectinivora_DSM_24629__.RAST.CDS.1872, Natranaerovirga_pectinivora_DSM_24629__.RAST.CDS.760, Natranaerovirga_pectinivora_DSM_24629__.RAST.CDS.2493, Natranaerovirga_pectinivora_DSM_24629__.RAST.CDS.18

Subsystem: Purine synthesis